Heme O biosynthesis in Planotetraspora thailandica

Class: Porphyrin-containing compound metabolism. Proteins placed by automatic annotation (unreviewed entries).

Sub-pathway: heme O from protoheme
Step 1 of 1: heme o synthase (EC 2.5.1.141). Genes: ctaB (Pth03_00550, A0A8J3XTJ9)
  heme b + (2E,6E)-farnesyl diphosphate + H2O = Fe(II)-heme o + diphosphate [RHEA:28070]
